# Thiamine metabolism - Venturia canescens
KEGG pathway vcan00730
Organism: Venturia canescens (Eukaryotes > Animals > Insects > Hymenoptera)
Projected from a reference pathway through KEGG orthologs, so not all of it need apply to this organism.
Class: Metabolism > Metabolism of cofactors and vitamins

## Reactions
- Thiamin monophosphate => Thiamine. Thiamin monophosphate + H2O <=> Thiamine + Orthophosphate (R02135, EC 3.1.3.1, 3.1.3.2). Catalysed by alkaline phosphatase: 122407485, 122409257, 122413324, 122414878; low molecular weight phosphotyrosine protein phosphatase: 122413268, 122413269.
- Thiamine => Thiamin diphosphate. ATP + Thiamine <=> AMP + Thiamin diphosphate (R00619, EC 2.7.6.2). Catalysed by thiamine pyrophosphokinase: 122415022.
- Thiamin diphosphate => Thiamin triphosphate. Thiamin diphosphate + ADP <=> Thiamin triphosphate + AMP (R11319, EC 2.7.4.3). Catalysed by adenylate kinase: 122411679, Ak1 (122411902), Ak2 (122416017).
- [Enzyme]-cysteine + L-Cysteine => [Enzyme]-S-sulfanylcysteine. [Enzyme]-cysteine + L-Cysteine <=> [Enzyme]-S-sulfanylcysteine + L-Alanine (R07460, EC 2.8.1.7). Catalysed by cysteine desulfurase: Nfs1 (122415962).
